Purine nucleoside salvage in Algibacter marinivivus

Class: Purine metabolism. Proteins placed by automatic annotation (unreviewed entries).

Other members. Genes: DIS18_02695 (A0A2U2X6V7)
